Photosystem I in Casimicrobium huifangae SJ-1

Genome GCF_009746125.1 (Betaproteobacteria); 2 of 17 orthologous groups present.

- Ycf3, Photosystem I assembly protein Ycf3, contains TPR repeats (COG5713): FKL89_RS16285 (WP_156863793.1, 568 aa)
- Ycf37, Photosystem I assembly protein Ycf37, contains TPR repeats (COG5714): FKL89_RS16535 (WP_156863839.1, 374 aa)
Not found in this genome: PsaA (COG5701), PsaB (COG5702), PsaC (COG5703), PsaD (COG5704), PsaE (COG5705), PsaF (COG5706), PsaI (COG5707), PsaJ (COG5708), PsaK (COG5709), PsaL (COG5710), PsaM (COG5711), Ycf4 (COG5712), Ycf33 (COG5715), LHCA5 (COG5743), PsaX (COG5745)
